Riboflavin metabolism in Maribacter sedimenticola DSM 19840
Subsystem of EMBL GEMs Maribacter sedimenticola DSM 19840, a genome-scale metabolic model of Maribacter sedimenticola DSM 19840. It holds 3 reactions and 4 genes.
The model file names no subsystems; reactions are grouped by the subsystem or pathway that their identifiers have in BiGG, VMH, KEGG or MetaCyc, so a group may be only a fragment of its pathway.

reaction | equation | compartment | EC | gene rule | PMID
ACP1_FMN: ACP1 FMN | FMN + H2O -> Phosphate + Riboflavin | cytosol | 3.1.3.2 | WP_089260682.1 | -
GTPCII: GTP cyclohydrolase II | GTP + 3 H2O -> Formate + 2 H+ + Diphosphate + 2 5 Diamino 6 hydroxy 4 5 phosphoribosylamino pyrimidine | cytosol | - | WP_089261247.1 or WP_089261407.1 | -
DHPPDA: Diaminohydroxyphosphoribosylaminopyrimidine deaminase | H+ + H2O + 2 5 Diamino 6 hydroxy 4 5 phosphoribosylamino pyrimidine -> 5-Amino-6-(5'-phosphoribosylamino)uracil + Ammonium | cytosol | - | WP_089260597.1 | -

Genes: WP_089260682.1, WP_089260597.1, WP_089261247.1, WP_089261407.1